# Protein modification > phosphorylation > TKL protein kinase superfamily > RLCK-VIII receptor-like protein kinase families > receptor-like protein kinase (RLCK-VIII)

Organism: Saccharum spontaneum
Source: MapMan bin assignment (PLAZA 5.0)

Genes assigned to this bin (26):
Sspon.01G0027360-2B, Sspon.01G0027360-4D, Sspon.01G0034690-1B, Sspon.01G0034690-2C, Sspon.02G0010320-1A, Sspon.02G0019910-1A, Sspon.03G0001020-2B, Sspon.03G0001020-3C, Sspon.03G0015060-1A, Sspon.03G0015060-1P, Sspon.03G0015060-2B, Sspon.03G0015060-3C, Sspon.03G0015870-1A, Sspon.03G0015870-1P, Sspon.03G0015870-2B, Sspon.03G0015870-2P, Sspon.03G0015870-3C, Sspon.03G0015870-3P, Sspon.03G0015870-4D, Sspon.03G0015870-4P, Sspon.03G0033270-1B, Sspon.05G0024930-1B, Sspon.05G0024930-2C, Sspon.06G0003300-1A, Sspon.06G0003300-3C,
Sspon.07G0032950-1C

Identifier: 18.4.1.38.1
Parent bin: Protein modification > phosphorylation > TKL protein kinase superfamily > RLCK-VIII receptor-like protein kinase families
